Ribosome biogenesis in eukaryotes - Gekko japonicus (Schlegel's Japanese gecko)
KEGG pathway gja03008
Organism: Gekko japonicus (Schlegel's Japanese gecko) (Eukaryotes > Animals > Reptiles > Squamata)
Projected from a reference pathway through KEGG orthologs, so not all of it need apply to this organism.
Class: Genetic Information Processing > Translation

Ribosomes are the cellular factories responsible for making proteins. In eukaryotes, ribosome biogenesis involves the production and correct assembly of four rRNAs and about 80 ribosomal proteins. It requires hundreds of factors not present in the mature particle. In the absence of these proteins, ribosome biogenesis is stalled and cell growth is terminated even under optimal growth conditions. The primary pre-rRNA transcript is assembled into the 90S pre-ribosome, which contains both 40S and 60S assembly factors. Within this complex, the pre-rRNA is cleaved. pre-60S ribosomes are subjected to several sequential processing steps in the nucleoplasm involving numerous assembly intermediates before it is exported to the cytoplasm and matured into the 60S ribosomal subunit. The pre-40S ribosome is matured to the small ribosomal subunit in the cytoplasm by cleavage.

[Genes]
  POP1 (107105828): POP1 homolog, ribonuclease P/MRP subunit [K01164; EC 3.1.26.5]
  UTP14A (107106066): UTP14A small subunit processome component [K14567]
  IMP4 (107106078): IMP4 homolog, U3 small nucleolar ribonucleoprotein [K14561]
  XRN2 (107106120): 5'-3' exoribonuclease 2 [K12619; EC 3.1.13.-]
  NOB1 (107106532): NIN1/PSMD8 binding protein 1 homolog [K11883]
  UTP4 (107106549): UTP4, small subunit processome component [K14548]
  MDN1 (107106886): midasin AAA ATPase 1 [K14572]
  NMD3 (107107031): NMD3 ribosome export adaptor [K07562]
  EFL1 (107107166): elongation factor like GTPase 1 [K14536; EC 3.6.5.-]
  RCL1 (107107206): RNA terminal phosphate cyclase like 1 [K11108]
  RIOK2 (107107278): RIO kinase 2 [K07179; EC 2.7.11.1]
  EIF6 (107107850): eukaryotic translation initiation factor 6 [K03264]
  DROSHA (107108371): drosha ribonuclease III [K03685; EC 3.1.26.3]
  XPO1 (107108413): exportin 1 [K14290]
  LSG1 (107108765): large 60S subunit nuclear export GTPase 1 [K14539; EC 3.6.1.-]
  RPP25L (107109198): ribonuclease P/MRP subunit p25 like [K14525; EC 3.1.26.5]
  PWP2 (107109220): PWP2 periodic tryptophan protein homolog (yeast) [K14558]
  RPP30 (107109531): ribonuclease P/MRP subunit p30 [K03539; EC 3.1.26.5]
  AFG2A (107109556): spermatogenesis associated 5 [K14575]
  CSNK2B (107109804): casein kinase 2 beta [K03115]
  NAT10 (107110135): N-acetyltransferase 10 [K14521; EC 2.3.1.-]
  GNL2 (107110169): G protein nucleolar 2 [K14537]
  BMS1 (107110647): BMS1, ribosome biogenesis factor [K14569]
  RPP25 (107110654): ribonuclease P/MRP subunit p25 [K14525; EC 3.1.26.5]
  107110674: casein kinase II subunit alpha-like [K03097; EC 2.7.11.1]
  NHP2 (107111526): NHP2 ribonucleoprotein [K11129]
  NOP10 (107111742): NOP10 ribonucleoprotein [K11130]
  WDR3 (107111857): WD repeat domain 3 [K14556]
  RBM28 (107111970): RNA binding motif protein 28 [K14573]
  XRN1 (107112361): 5'-3' exoribonuclease 1 [K12618; EC 3.1.13.-]
  UTP15 (107112456): UTP15, small subunit processome component [K14549]
  SBDS (107112492): SBDS ribosome assembly guanine nucleotide exchange factor [K14574]
  AK6 (107112783): adenylate kinase 6 [K18532; EC 2.7.4.3]
  POP4 (107112931): POP4 homolog, ribonuclease P/MRP subunit [K03538; EC 3.1.26.5]
  NOP58 (107113316): NOP58 ribonucleoprotein [K14565]
  NXT2 (107114013): nuclear transport factor 2 like export factor 2 [K14285]
  CSNK2A2 (107114132): casein kinase 2 alpha 2 [K03097; EC 2.7.11.1]
  REXO5 (107114581): putative RNA exonuclease NEF-sp [K14570; EC 3.1.-.-]
  NXF1 (107115206): nuclear RNA export factor 1 [K14284]
  107115698: casein kinase II subunit alpha [K03097; EC 2.7.11.1]
  RAN (107116017): RAN, member RAS oncogene family [K07936]
  107116255: RNA exonuclease 1 homolog [K14570; EC 3.1.-.-]
  REXO2 (107116300): RNA exonuclease 2 [K13288; EC 3.1.-.-]
  EMG1 (107116806): EMG1, N1-specific pseudouridine methyltransferase [K14568; EC 2.1.1.260]
  REXO1 (107116814): RNA exonuclease 1 homolog [K14570; EC 3.1.-.-]
  SNU13 (107117165): SNU13 homolog, small nuclear ribonucleoprotein (U4/U6.U5) [K12845]
  WDR36 (107117244): WD repeat domain 36 [K14554]
  MPHOSPH10 (107117384): M-phase phosphoprotein 10 [K14559]
  NOP56 (107117631): NOP56 ribonucleoprotein [K14564]
  107117756: WD repeat-containing protein 75-like [K14552]
  POP7 (107118097): POP7 homolog, ribonuclease P/MRP subunit [K14527; EC 3.1.26.5]
  UTP18 (107118115): UTP18, small subunit processome component [K14553]
  DKC1 (107118203): dyskerin pseudouridine synthase 1 [K11131; EC 5.4.99.-]
  FCF1 (107118327): FCF1 rRNA-processing protein [K14566]
  RRP7A (107118379): ribosomal RNA processing 7 homolog A [K14545]
  RPP40 (107118472): ribonuclease P/MRP subunit p40 [K14530; EC 3.1.26.5]
  GTPBP4 (107120491): GTP binding protein 4 [K06943]
  GNL3L (107120839): G protein nucleolar 3 like [K14538]
  RPP38 (107120971): ribonuclease P/MRP subunit p38 [K14523; EC 3.1.26.5]
  RIOK1 (107121266): RIO kinase 1 [K07178; EC 2.7.11.1]
  NVL (107121638): nuclear VCP-like [K14571]
  UTP6 (107121721): UTP6, small subunit processome component [K14557]
  GNL3 (107121765): G protein nucleolar 3 [K14538]
  FBL (107122016): fibrillarin [K14563; EC 2.1.1.-]
  GAR1 (107123204): GAR1 ribonucleoprotein [K11128]
  107123369: treacle protein-like [K14562]
  HEATR1 (107123640): HEAT repeat containing 1 [K14550]
  WDR43 (107124487): WD repeat domain 43 [K14546]
  NOL6 (107124689): nucleolar protein 6 [K14544]
  IMP3 (107125374): IMP3, U3 small nucleolar ribonucleoprotein [K14560]
  TBL3 (107125834): transducin beta like 3 [K14555]
  107125855: RNA exonuclease 1 homolog [K14570; EC 3.1.-.-]
  POP5 (107126102): POP5 homolog, ribonuclease P/MRP subunit [K03537; EC 3.1.26.5]

[Related pathways]
  Ribosome
